# 4 > 6 > 5

Organism: Solanum tuberosum
Source: MapMan bin assignment (Mercator4 v7, UniTato)

4 > 6 > 5 > 1 (1):
- Soltu.DM.04G006830

4 > 6 > 5 > 2 (4):
Soltu.DM.09G004660, Soltu.DM.10G021020, Soltu.DM.10G024620, Soltu.DM.10G024870

Identifier: 4.6.5
Parent bin: Amino acid metabolism > amino acid degradation
Child terms with annotated genes: 4 > 6 > 5 > 1 (1); 4 > 6 > 5 > 2 (4)
